L-lysine biosynthesis via DAP pathway in Streptomyces uncialis

Class: Amino-acid biosynthesis. Proteins placed by automatic annotation (unreviewed entries).

Sub-pathway: (S)-tetrahydrodipicolinate from L-aspartate
Step 1 of 4: aspartate kinase (EC 2.7.2.4). Genes: AB852_02570 (A0A1Q4VD96)
  L-aspartate + ATP = 4-phospho-L-aspartate + ADP [RHEA:23776]
Step 2 of 4: aspartate-semialdehyde dehydrogenase (EC 1.2.1.11). Genes: asd (AB852_31795, A0A1Q4UZP1), asd (AB852_02575, A0A1Q4VCX0)
  L-aspartate 4-semialdehyde + phosphate + NADP(+) = 4-phospho-L-aspartate + NADPH + H(+) [RHEA:24284]
Step 3 of 4: 4-hydroxy-tetrahydrodipicolinate synthase (EC 4.3.3.7). Genes: dapA (AB852_29790, A0A1Q4V1N0)
  L-aspartate 4-semialdehyde + pyruvate = (2S,4S)-4-hydroxy-2,3,4,5-tetrahydrodipicolinate + H2O + H(+) [RHEA:34171]
Step 4 of 4: 4-hydroxy-tetrahydrodipicolinate reductase (EC 1.17.1.8). Genes: dapB (AB852_29765, A0A1Q4V1L7)
  (S)-2,3,4,5-tetrahydrodipicolinate + NAD(+) + H2O = (2S,4S)-4-hydroxy-2,3,4,5-tetrahydrodipicolinate + NADH + H(+) [RHEA:35323]
  (S)-2,3,4,5-tetrahydrodipicolinate + NADP(+) + H2O = (2S,4S)-4-hydroxy-2,3,4,5-tetrahydrodipicolinate + NADPH + H(+) [RHEA:35331]

Sub-pathway: LL-2,6-diaminopimelate from (S)-tetrahydrodipicolinate (succinylase route)
Step 1 of 3: 2,3,4,5-tetrahydropyridine-2,6-dicarboxylate N-succinyltransferase (EC 2.3.1.117). Genes: dapD (AB852_20470, A0A1Q4V4W1)
  (S)-2,3,4,5-tetrahydrodipicolinate + succinyl-CoA + H2O = (S)-2-succinylamino-6-oxoheptanedioate + CoA [RHEA:17325]

Sub-pathway: DL-2,6-diaminopimelate from LL-2,6-diaminopimelate
Step 1 of 1: diaminopimelate epimerase (EC 5.1.1.7). Genes: dapF (AB852_03995, A0A1Q4VDL4)
  (2S,6S)-2,6-diaminopimelate = meso-2,6-diaminopimelate [RHEA:15393]

Sub-pathway: L-lysine from DL-2,6-diaminopimelate
Step 1 of 1: diaminopimelate decarboxylase (EC 4.1.1.20). Genes: lysA (AB852_36550, A0A1Q4US99), lysA (AB852_08050, A0A1Q4VFA2)
  meso-2,6-diaminopimelate + H(+) = L-lysine + CO2 [RHEA:15101]
